Organism: Sutcliffiella cohnii. Proteins placed by automatic annotation (unreviewed entries).

Sub-pathway: D-glyceraldehyde 3-phosphate and beta-D-fructose 6-phosphate from D-ribose 5-phosphate and D-xylulose 5-phosphate (non-oxidative stage)
Step 2 of 3: transaldolase (EC 2.2.1.2). Genes: tal (BC6307_01225, A0A223KKH5)
  D-sedoheptulose 7-phosphate + D-glyceraldehyde 3-phosphate = D-erythrose 4-phosphate + beta-D-fructose 6-phosphate [RHEA:17053]

Sub-pathway: D-ribulose 5-phosphate from D-glucose 6-phosphate (oxidative stage)
Step 1 of 3: glucose-6-phosphate dehydrogenase (NADP(+)) (EC 1.1.1.49); glucose-6-phosphate dehydrogenase [NAD(P)(+)] (EC 1.1.1.363). Genes: zwf (BC6307_22395, A0A223KYH8)
  D-glucose 6-phosphate + NADP(+) = 6-phospho-D-glucono-1,5-lactone + NADPH + H(+) [RHEA:15841]
Step 3 of 3: phosphogluconate dehydrogenase (NADP(+)-dependent, decarboxylating) (EC 1.1.1.44). Genes: BC6307_01140 (A0A223KKJ7), BC6307_22415 (A0A223KWI7)
  6-phospho-D-gluconate + NADP(+) = D-ribulose 5-phosphate + CO2 + NADPH [RHEA:10116]

Pathway: pentose phosphate pathway (carbohydrate degradation) in Sutcliffiella cohnii.
